Organism: Marchantia polymorpha
Source: MapMan bin assignment (MapMan store resource 538)

Polypeptide (1):
mapoly0084s0052

MapMan bin: Phytohormone action > signalling peptides > NCRP (non-cysteine-rich-peptide) category > CLE-peptide activity
Identifier: 11.10.1.10
Parent bin: Phytohormone action > signalling peptides > NCRP (non-cysteine-rich-peptide) category
Child terms with annotated genes: Phytohormone action > signalling peptides > NCRP (non-cysteine-rich-peptide) category > CLE-peptide activity > CLE-precursor polypeptide (1)
